Peptidoglycan biosynthesis in Tenacibaculum todarodis

Class: Cell wall biogenesis. Proteins placed by automatic annotation (unreviewed entries).

Member: D-alanine--D-alanine ligase (EC 6.3.2.4). Genes: ddl (LPB136_01325, A0A1L3JG29)
  2 D-alanine + ATP = D-alanyl-D-alanine + ADP + phosphate + H(+) [RHEA:11224]
Member: UDP-N-acetylmuramate dehydrogenase (EC 1.3.1.98). Genes: murB (LPB136_05170, A0A1L3JI39)
  UDP-N-acetyl-alpha-D-muramate + NADP(+) = UDP-N-acetyl-3-O-(1-carboxyvinyl)-alpha-D-glucosamine + NADPH + H(+) [RHEA:12248]
Member: glutamate racemase (EC 5.1.1.3). Genes: murI (LPB136_08860, A0A1L3JJZ2)
  L-glutamate = D-glutamate [RHEA:12813]
Member: UDP-N-acetylmuramoyl-L-alanine--D-glutamate ligase (EC 6.3.2.9). Genes: murD (LPB136_07750, A0A1L3JJD1)
  UDP-N-acetyl-alpha-D-muramoyl-L-alanine + D-glutamate + ATP = UDP-N-acetyl-alpha-D-muramoyl-L-alanyl-D-glutamate + ADP + phosphate + H(+) [RHEA:16429]
Member: UDP-N-acetylglucosamine 1-carboxyvinyltransferase (EC 2.5.1.7). Genes: murA (LPB136_03185, A0A1L3JH33)
  phosphoenolpyruvate + UDP-N-acetyl-alpha-D-glucosamine = UDP-N-acetyl-3-O-(1-carboxyvinyl)-alpha-D-glucosamine + phosphate [RHEA:18681]
Member: UDP-N-acetylmuramate--L-alanine ligase (EC 6.3.2.8). Genes: murC (LPB136_07735, A0A1L3JJH3)
  UDP-N-acetyl-alpha-D-muramate + L-alanine + ATP = UDP-N-acetyl-alpha-D-muramoyl-L-alanine + ADP + phosphate + H(+) [RHEA:23372]
Member: UDP-N-acetylmuramoyl-L-alanyl-D-glutamate--2,6-diaminopimelate ligase (EC 6.3.2.13). Genes: murE (LPB136_07760, A0A1L3JJE2)
  UDP-N-acetyl-alpha-D-muramoyl-L-alanyl-D-glutamate + meso-2,6-diaminopimelate + ATP = UDP-N-acetyl-alpha-D-muramoyl-L-alanyl-gamma-D-glutamyl-meso-2,6-diaminopimelate + ADP + phosphate + H(+) [RHEA:23676]
Member: UDP-N-acetylmuramoyl-tripeptide--D-alanyl-D-alanine ligase (EC 6.3.2.10). Genes: murF (LPB136_06480, A0A1L3JIT2)
  D-alanyl-D-alanine + UDP-N-acetyl-alpha-D-muramoyl-L-alanyl-gamma-D-glutamyl-meso-2,6-diaminopimelate + ATP = UDP-N-acetyl-alpha-D-muramoyl-L-alanyl-gamma-D-glutamyl-meso-2,6-diaminopimeloyl-D-alanyl-D-alanine + ADP + phosphate + H(+) [RHEA:28374]
Member: phospho-N-acetylmuramoyl-pentapeptide-transferase (EC 2.7.8.13). Genes: mraY (LPB136_07755, A0A1L3JJG3)
  UDP-N-acetyl-alpha-D-muramoyl-L-alanyl-gamma-D-glutamyl-meso-2,6-diaminopimeloyl-D-alanyl-D-alanine + di-trans,octa-cis-undecaprenyl phosphate = di-trans,octa-cis-undecaprenyl diphospho-N-acetyl-alpha-D-muramoyl-L-alanyl-D-glutamyl-meso-2,6-diaminopimeloyl-D-alanyl-D-alanine + UMP [RHEA:28386]
Member: undecaprenyldiphospho-muramoylpentapeptide beta-N-acetylglucosaminyltransferase (EC 2.4.1.227). Genes: murG (LPB136_07740, A0A1L3JJF5)
  di-trans,octa-cis-undecaprenyl diphospho-N-acetyl-alpha-D-muramoyl-L-alanyl-D-glutamyl-meso-2,6-diaminopimeloyl-D-alanyl-D-alanine + UDP-N-acetyl-alpha-D-glucosamine = di-trans,octa-cis-undecaprenyl diphospho-[N-acetyl-alpha-D-glucosaminyl-(1->4)]-N-acetyl-alpha-D-muramoyl-L-alanyl-D-glutamyl-meso-2,6-diaminopimeloyl-D-alanyl-D-alanine + UDP + H(+) [RHEA:31227]
